iron reduction and absorption

Organism: Oryza nivara
Source: OnivaraCyc enzyme list, placed on PMN pathways by enzyme name (computationally predicted pathway/genome database)

Steps:
1. 2 siderophore-bound Fe(III) + NADH => 2 siderophore-bound Fe(II) + NAD+ + H+ (EC 1.16.1.7; FERRIC-CHELATE-REDUCTASE-RXN)
   enzyme: ferric-chelate reductase (NADH), encoded by ONIVA04G21830, ONIVA04G12130
2. a siderophore-bound Fe(II) + H+ => a siderophore + Fe2+ (RXN-14960; spontaneous)
3. 2 Fe2+ [out] => 2 Fe2+ [in] (TRANS-RXN-171; location: extracellular space to cytosol)
   enzyme: iron regulated transporter, encoded by ONIVA03G29860

Genes (3): ONIVA04G21830, ONIVA04G12130, ONIVA03G29860

Identifier: PWY-5934
Synonyms: Fe(III)-reduction; Fe(II) transport; Fe(III)-chelation and Fe(II) transport; strategy I iron uptake
Pathway class: Iron Metabolism
Evidence in the reference record: experimental
References: PMID 10067892, 11389759, 12084823

Summary (from the reference record of this pathway):
Iron deficiency effects all aspects of plant development especially photosynthesis, respiration, and growth processes. Though abundant in soil iron is frequently in an insoluble form and consequently plants have evolved several tightly regulated strategies to absorb this vital micronutrient. Chelation of Fe3+ by secreted molecules from the plant roots is one such strategy [PMID 17449639]. Under low Fe conditions an iron chelate reductase is induced wich reduce the Fe3+ to Fe2+. This is then taken into the plant by Fe-regulated transporters in the roots, this mechanism is wide spread in non graminaceous plants.
